# miR-486 (seed CCUGUAC)

Organism: Pan troglodytes
Source: TargetScanHuman 8.0
Method: default predictions from seed matches in 3' UTRs; a lower score predicts stronger repression; sites lie in this species' sequence aligned to the human 3' UTR, and genes are matched by the human symbol

Members: ptr-miR-486 UCCUGUACUGAGCUGCCCCGAG

Cumulative weighted context++ score -0.4 or lower (20):
ABHD17B BTAF1 C5orf64 CNPY3 CSPG5 DENND2B EIF5A2 FBN1 FOXO1 GPX8 HAT1 KIAA0226L LRRTM2 PIM1 RASSF3 SP5 SRSF3 TOB1 TWF1 XXbac-BPG32J3.20

Score from -0.4 to -0.2 (54):
ABHD17A, AFF3, ARHGAP5, ARID4B, ARMC8, ASB4, ATXN7L3, BCORL1, BTBD3, C1orf213, CDH7, CLDN10, CNKSR2, COL6A6, COPS7B, CTDSPL2, DCBLD2, DOCK3, DYNLL1, FGF9, FLRT2, GPR153, GRHL2, H3-3B, HCN1,
IL23R, MAML3, MAP3K7, MARK1, MTA3, MYLK2, NFE2L1, PIK3R1, PRRC2C, PTEN, RAD51L3-RFFL, RAPGEFL1, RBM7, RFFL, RP11-1055B8.7, SEMA3A, SMAD2, SMARCD2, SMOC1, SORCS1, ST6GALNAC6, STK4, SV2B, TANC1, TENM2,
TSC22D2, TXLNG, ZC3HAV1, ZNF740

Score weaker than -0.2, or not scored (101):
AAK1, ACTR3, AHSA2P, ARHGAP44, B3GAT2, B3GNT9, BCL11B, BZW1, C1H1orf21, C6orf223, CADM1, CAPRIN1, CCDC85C, CD47, CDH11, CDK4, CELF2, CELSR3, CXCR5, CYTIP, DAAM1, DKK2, DNAJB1, DNAJC21, ELAVL2,
EPB41L1, FASTK, FAT3, FNIP2, GAB2, GABRB3, GAPVD1, GOLGA3, GRIN2A, GRIN3A, GUCY1A2, GXYLT1, HECW2, IGF1, INPP5K, IPO7, IRX5, KCNJ15, KCNQ3, KDM5B, KLHDC10, MAML2, MARCHF4, MIDEAS, NCKAP5,
NDUFB4, NFAT5, NFYA, NHSL2, NKX2-3, NR2C2, PDE4A, PLAGL2, PLXNA4, POU2F1, PPP3CB, PSMB5, RAB11FIP4, RAP1A, RBM12, REV1, RHOQ, RNF125, RRAGC, SACK1G, SCNM1, SEPTIN7, SHB, SHFL, SLAIN2,
SLC12A5, SOX12, SPATS2L, SRPK2, SRSF1, ST6GALNAC5, STK35, SURF2, TBL1X, TBX2, TENM1, TET3, TMEM115, TMEM178B, TMOD1, TRHDE, TRPM3, UBE2N, UNC5C, WIPF3, YOD1, ZNF207, ZNF507, ZNF827, ZNRF2,
ZZZ3
